A KEGG organism pathway
Organism: Myroides sp. A21 (Prokaryotes > Bacteria > Bacteroidota > Myroides)
The steps and any description are KEGG's general ones. This genome's genes are matched to them by orthology.

## Reaction sequence 1
1. L-Serine <=> O-Acetyl-L-serine. L-Serine + Acetyl-CoA <=> O-Acetyl-L-serine + CoA (R00586, EC 2.3.1.30). Catalysed by serine O-acetyltransferase: cysE (MYRA21_3026), cysE (MYRA21_3690).
2. O-Acetyl-L-serine + Hydrogen sulfide => L-Cysteine. O-Acetyl-L-serine + Hydrogen sulfide <=> L-Cysteine + Acetate (R00897, EC 2.5.1.47). Catalysed by cysteine synthase: cysK (MYRA21_3025), cysK (MYRA21_3691).

## Reaction sequence 2 (genes listed for only part of it)
1. L-Aspartate => 4-Phospho-L-aspartate. ATP + L-Aspartate <=> ADP + 4-Phospho-L-aspartate (R00480, EC 2.7.2.4). Catalysed by aspartate kinase: lysC (MYRA21_1360), MYRA21_1960; bifunctional aspartokinase / homoserine dehydrogenase 1: thrA (MYRA21_1476), thrA (MYRA21_2670).
2. 4-Phospho-L-aspartate => L-Aspartate 4-semialdehyde. L-Aspartate 4-semialdehyde + Orthophosphate + NADP+ <=> 4-Phospho-L-aspartate + NADPH + H+ (R02291, EC 1.2.1.11). Catalysed by aspartate-semialdehyde dehydrogenase: asd (MYRA21_1435).
3. L-Aspartate 4-semialdehyde <=> L-Homoserine. L-Homoserine + NAD+ <=> L-Aspartate 4-semialdehyde + NADH + H+ (R01773, EC 1.1.1.3). Catalysed by bifunctional aspartokinase / homoserine dehydrogenase 1: thrA. Alternatively: L-Homoserine + NADP+ <=> L-Aspartate 4-semialdehyde + NADPH + H+ (R01775, EC 1.1.1.3). Catalysed by bifunctional aspartokinase / homoserine dehydrogenase 1: thrA.
4. L-Homoserine <=> O-Succinyl-L-homoserine. Reaction R01777. No gene is listed for this step.
5. O-Succinyl-L-homoserine => L-Cystathionine. Reaction R03260. No gene is listed for this step.
6. From the product of step 3: L-Homoserine => O-Phospho-L-homoserine. ATP + L-Homoserine <=> ADP + O-Phospho-L-homoserine (R01771, EC 2.7.1.39). Catalysed by homoserine kinase: thrB (MYRA21_2671).
7. O-Phospho-L-homoserine => L-Cystathionine. Reaction R13363. No gene is listed for this step.
8. L-Cystathionine => L-Homocysteine. Reaction R01286. No gene is listed for this step.
9. L-Homocysteine => L-Methionine. 5-Methyltetrahydrofolate + L-Homocysteine <=> Tetrahydrofolate + L-Methionine (R00946, EC 2.1.1.13). Catalysed by 5-methyltetrahydrofolate--homocysteine methyltransferase: metH (MYRA21_1474). Alternatively: 5-Methyltetrahydropteroyltri-L-glutamate + L-Homocysteine <=> Tetrahydropteroyltri-L-glutamate + L-Methionine (R04405, EC 2.1.1.14). Catalysed by 5-methyltetrahydropteroyltriglutamate--homocysteine methyltransferase: metE (MYRA21_0174).

## Reaction sequence 3 (genes listed for only part of it)
1. L-Methionine => S-Adenosyl-L-methionine. Orthophosphate + Diphosphate + S-Adenosyl-L-methionine <=> ATP + L-Methionine + H2O (R00177, EC 2.5.1.6). Catalysed by S-adenosylmethionine synthetase: metK (MYRA21_2371).
2. S-Adenosyl-L-methionine => S-Adenosyl-L-homocysteine. Reaction R10404. No gene is listed for this step.
3. S-Adenosyl-L-homocysteine => S-Ribosyl-L-homocysteine. S-Adenosyl-L-homocysteine + H2O <=> S-Ribosyl-L-homocysteine + Adenine (R00194, EC 3.2.2.9). Catalysed by adenosylhomocysteine nucleosidase: mtnN (MYRA21_1265).
4. S-Ribosyl-L-homocysteine => L-Homocysteine. Reaction R01291. No gene is listed for this step.
5. L-Homocysteine => L-Cystathionine. Reaction R10305. No gene is listed for this step.
6. L-Cystathionine <=> L-Cysteine. L-Cystathionine + H2O <=> L-Cysteine + Ammonia + 2-Oxobutanoate (R01001, EC 4.4.1.1). Catalysed by cystathionine gamma-lyase / homocysteine desulfhydrase: mccB (MYRA21_1478).

## Further reactions
S-Adenosylmethioninamine => 5'-Methylthioadenosine. S-Adenosylmethioninamine + Putrescine <=> 5'-Methylthioadenosine + Spermidine (R01920, EC 2.5.1.16). Catalysed by spermidine synthase: MYRA21_2836.
5'-Methylthioadenosine => 5-Methylthio-D-ribose. 5'-Methylthioadenosine + H2O <=> Adenine + 5-Methylthio-D-ribose (R01401, EC 3.2.2.9). Catalysed by adenosylhomocysteine nucleosidase: mtnN.
L-Serine + L-Homocysteine => L-Cystathionine. L-Serine + L-Homocysteine <=> L-Cystathionine + H2O (R01290, EC 4.2.1.22). Catalysed by cystathionine beta-synthase: cbs (MYRA21_2090).
Methanethiol => L-Methionine. O-Acetyl-L-homoserine + Methanethiol <=> L-Methionine + Acetate (R00651, EC 2.5.1.49). Catalysed by O-acetylhomoserine (thiol)-lyase: MYRA21_1479.
O-Acetyl-L-homoserine => L-Homocysteine. O-Acetyl-L-homoserine + Hydrogen sulfide <=> L-Homocysteine + Acetate (R01287, EC 2.5.1.49). Catalysed by O-acetylhomoserine (thiol)-lyase: MYRA21_1479.
O-Acetyl-L-homoserine => L-Homocysteine. O-Acetyl-L-homoserine + Thiosulfate + Thioredoxin + H+ <=> L-Homocysteine + Sulfite + Thioredoxin disulfide + Acetate (R02026). Catalysed by O-acetylhomoserine (thiol)-lyase: MYRA21_1479.
2-Oxobutanoate <=> (S)-2-Aminobutanoate. (S)-2-Aminobutanoate + 2-Oxoglutarate <=> 2-Oxobutanoate + L-Glutamate (R10991, EC 2.6.1.42). Catalysed by branched-chain amino acid aminotransferase: pabC (MYRA21_2056), ilvK (MYRA21_3711).
O-Succinyl-L-homoserine => L-Homocysteine. O-Succinyl-L-homoserine + Hydrogen sulfide <=> L-Homocysteine + Succinate (R01288, EC 2.5.1.-). Catalysed by O-succinylhomoserine sulfhydrylase: metZ (MYRA21_1475).
L-Cysteine <=> Pyruvate. L-Cysteine + H2O <=> Hydrogen sulfide + Pyruvate + Ammonia (R00782, EC 4.4.1.1). Catalysed by cystathionine gamma-lyase / homocysteine desulfhydrase: mccB.
3-Sulfino-L-alanine => 3-Sulfinylpyruvate. 3-Sulfino-L-alanine + 2-Oxoglutarate <=> 3-Sulfinylpyruvate + L-Glutamate (R02619, EC 2.6.1.1). Catalysed by aspartate aminotransferase: MYRA21_1605, aspC (MYRA21_3729).
Mercaptopyruvate => Pyruvate. Mercaptopyruvate + Thioredoxin <=> Hydrogen sulfide + Pyruvate + Thioredoxin disulfide (R03105, EC 2.8.1.2). Catalysed by thiosulfate/3-mercaptopyruvate sulfurtransferase: MYRA21_2301.
L-Cysteine <=> Mercaptopyruvate. L-Cysteine + 2-Oxoglutarate <=> Mercaptopyruvate + Glutamate (R00896, EC 2.6.1.1). Catalysed by aspartate aminotransferase: MYRA21_1605, aspC.
L-Cysteate <=> 3-Sulfopyruvate. L-Cysteate + 2-Oxoglutarate <=> 3-Sulfopyruvate + L-Glutamate (R02433, EC 2.6.1.1). Catalysed by aspartate aminotransferase: MYRA21_1605, aspC.
L-Cystine => Thiocysteine. L-Cystine + H2O <=> Pyruvate + Ammonia + Thiocysteine (R02408, EC 4.4.1.1). Catalysed by cystathionine gamma-lyase / homocysteine desulfhydrase: mccB.
L-Serine => Dehydroalanine. L-Serine <=> Dehydroalanine + H2O (R00590, EC 4.3.1.17). Catalysed by L-serine dehydratase: sdaA (MYRA21_2307).
O-Phospho-L-serine <=> 3-Phosphonooxypyruvate. O-Phospho-L-serine + 2-Oxoglutarate <=> 3-Phosphonooxypyruvate + L-Glutamate (R04173, EC 2.6.1.52). Catalysed by phosphoserine aminotransferase: serC (MYRA21_2151).
3-Phosphonooxypyruvate <=> 3-Phospho-D-glycerate. 3-Phospho-D-glycerate + NAD+ <=> 3-Phosphonooxypyruvate + NADH + H+ (R01513, EC 1.1.1.95). Catalysed by D-3-phosphoglycerate dehydrogenase / 2-oxoglutarate reductase: MYRA21_1065, serA (MYRA21_2152).
O-Phospho-L-serine => L-Cysteine. O-Phospho-L-serine + Hydrogen sulfide <=> L-Cysteine + Orthophosphate (R07274, EC 2.5.1.47). Catalysed by cysteine synthase: cysK.
L-Methionine S-oxide => L-Methionine. L-Methionine + Thioredoxin disulfide + H2O <=> L-Methionine S-oxide + Thioredoxin (R02025, EC 1.8.4.14). Catalysed by L-methionine (R)-S-oxide reductase: MYRA21_0774.
(2R)-3-Sulfolactate <=> 3-Sulfopyruvate. (2R)-3-Sulfolactate + NAD+ <=> 3-Sulfopyruvate + NADH + H+ (R07136, EC 1.1.1.37). Catalysed by malate dehydrogenase: mdh (MYRA21_2480).

Name of this pathway: Cysteine and methionine metabolism - Myroides sp. A21
KEGG pathway myr00270
Class: Metabolism > Amino acid metabolism

Cysteine and methionine are sulfur-containing amino acids. Cysteine is synthesized from serine through different pathways in different organism groups. In bacteria and plants, cysteine is converted from serine (via acetylserine) by transfer of hydrogen sulfide. In animals, methionine-derived homocysteine is used as sulfur source and its condensation product with serine (cystathionine) is converted to cysteine. Cysteine is metabolized to pyruvate in multiple routes. Methionine is an essential amino acid, which animals cannot synthesize. In bacteria and plants, methionine is synthesized from aspartate. S-Adenosylmethionine (SAM), synthesized from methionine and ATP, is a methyl group donor in many important transfer reactions including DNA methylation for regulation of gene expression. SAM may also be used to regenerate methionine in the methionine salvage pathway.

## Modules complete in this genome
Cysteine biosynthesis, serine => cysteine (M00021)
